L-histidine degradation into L-glutamate in Salipiger profundus

Class: Amino-acid degradation. Proteins placed by automatic annotation (unreviewed entries).

Sub-pathway: N-formimidoyl-L-glutamate from L-histidine
Step 1 of 3: histidine ammonia-lyase (EC 4.3.1.3). Genes: hutH (Ga0080559_TMP2212, A0A1U7D4I1)
  L-histidine = trans-urocanate + NH4(+) [RHEA:21232]
Step 2 of 3: urocanate hydratase (EC 4.2.1.49). Genes: hutU (Ga0080559_TMP2210, A0A1U7D4K4)
  4-imidazolone-5-propanoate = trans-urocanate + H2O [RHEA:13101]
Step 3 of 3: imidazolonepropionase (EC 3.5.2.7). Genes: hutI (Ga0080559_TMP2213, A0A1U7D4D7)
  4-imidazolone-5-propanoate + H2O = N-formimidoyl-L-glutamate [RHEA:23660]
